# Cc09_g01430 targets

Organism: Coffea canephora
Source: PlantRegMap
Method: promoter scan with the factor's binding motif, no further support

Genes with the motif in their promoter (250):
Cc00_g29700, Cc06_g19650, Cc00_g33860, Cc08_g12720, Cc07_g16220, Cc00_g24260, Cc08_g16430, Cc04_g00570, Cc06_g10510, Cc11_g06800, Cc09_g02950, Cc03_g13560, Cc02_g06000, Cc01_g00830, Cc06_g02520, Cc01_g00290, Cc07_g05600, Cc10_g07520, Cc10_g08920, Cc08_g11610, Cc06_g13010, Cc07_g09030, Cc02_g16610, Cc06_g22260, Cc04_g08140,
Cc02_g21510, Cc07_g00800, Cc02_g14740, Cc00_g09300, Cc03_g09200, Cc06_g23260, Cc07_g18600, Cc06_g17620, Cc03_g15890, Cc09_g05870, Cc02_g02280, Cc02_g03520, Cc00_g30550, Cc03_g07360, Cc04_g04990, Cc06_g17830, Cc01_g03760, Cc02_g24340, Cc09_g09830, Cc02_g13400, Cc01_g02740, Cc11_g03580, Cc05_g02750, Cc01_g09610, Cc10_g06750,
Cc05_g09320, Cc00_g09320, Cc07_g11750, Cc00_g25870, Cc05_g08250, Cc04_g03580, Cc07_g04970, Cc07_g12050, Cc00_g11380, Cc07_g18520, Cc04_g10950, Cc00_g01370, Cc06_g12800, Cc07_g16640, Cc09_g01300, Cc07_g02380, Cc00_g00570, Cc03_g08320, Cc02_g01220, Cc06_g15370, Cc11_g02270, Cc01_g08930, Cc02_g07770, Cc11_g17370, Cc07_g18160,
Cc05_g02760, Cc05_g07320, Cc02_g07980, Cc04_g10830, Cc00_g02910, Cc01_g16510, Cc03_g11330, Cc00_g00290, Cc00_g07420, Cc03_g11480, Cc10_g13530, Cc10_g04700, Cc03_g13570, Cc04_g08340, Cc11_g13090, Cc09_g09520, Cc02_g00250, Cc08_g01200, Cc02_g30690, Cc04_g06060, Cc02_g05360, Cc11_g03130, Cc10_g11130, Cc02_g35310, Cc11_g06650,
Cc06_g00140, Cc11_g12800, Cc09_g09850, Cc04_g16880, Cc01_g18430, Cc02_g20230, Cc07_g00950, Cc05_g06020, Cc02_g25360, Cc02_g34550, Cc00_g35200, Cc11_g08220, Cc00_g21480, Cc06_g10530, Cc06_g02170, Cc06_g10370, Cc00_g16200, Cc07_g09930, Cc03_g02970, Cc07_g21020, Cc04_g01180, Cc02_g10540, Cc02_g31960, Cc04_g02380, Cc04_g00290,
Cc04_g09050, Cc04_g07060, Cc03_g09850, Cc01_g04990, Cc05_g04520, Cc00_g23080, Cc01_g00440, Cc01_g08540, Cc10_g06980, Cc10_g13250, Cc02_g15280, Cc07_g07660, Cc05_g11930, Cc05_g03330, Cc10_g04810, Cc07_g11570, Cc01_g04460, Cc03_g06190, Cc11_g04530, Cc03_g08630, Cc05_g07310, Cc00_g19970, Cc06_g04600, Cc02_g12630, Cc06_g03700,
Cc01_g12800, Cc02_g01000, Cc05_g13350, Cc06_g17230, Cc07_g06620, Cc00_g11620, Cc04_g11360, Cc02_g37970, Cc05_g08500, Cc06_g08950, Cc08_g01210, Cc08_g01230, Cc08_g06990, Cc02_g07930, Cc06_g15410, Cc08_g13950, Cc04_g16310, Cc00_g09370, Cc10_g06070, Cc05_g06390, Cc00_g10550, Cc00_g35040, Cc07_g14870, Cc02_g14730, Cc07_g13050,
Cc04_g17040, Cc02_g12310, Cc02_g32850, Cc00_g13710, Cc10_g10660, Cc06_g21830, Cc08_g15550, Cc04_g05670, Cc06_g07720, Cc02_g18990, Cc07_g08950, Cc05_g07140, Cc11_g03080, Cc08_g03490, Cc03_g08530, Cc06_g01690, Cc03_g01990, Cc00_g20190, Cc03_g12580, Cc08_g11430, Cc02_g07460, Cc00_g21620, Cc02_g10300, Cc07_g17830, Cc07_g19100,
Cc03_g00240, Cc11_g06870, Cc01_g16600, Cc11_g00160, Cc05_g02730, Cc03_g10680, Cc03_g03970, Cc05_g00010, Cc05_g12120, Cc01_g21590, Cc06_g20740, Cc03_g07900, Cc00_g18470, Cc05_g10260, Cc04_g16190, Cc08_g04910, Cc01_g17200, Cc07_g05990, Cc00_g12580, Cc04_g05100, Cc00_g16210, Cc11_g01310, Cc02_g12070, Cc00_g03020, Cc07_g19610,
Cc00_g02720, Cc11_g06400, Cc07_g07720, Cc10_g00930, Cc10_g08770, Cc01_g03750, Cc02_g35530, Cc06_g08750, Cc02_g34620, Cc11_g03180, Cc08_g10770, Cc06_g13850, Cc00_g09290, Cc05_g01070, Cc04_g08370, Cc01_g00420, Cc05_g11280, Cc00_g09160, Cc05_g16030, Cc00_g21720, Cc09_g03280, Cc01_g07710, Cc07_g03000, Cc04_g16810, Cc00_g22190
